A KEGG organism pathway
Organism: Aeromicrobium senzhongii (Prokaryotes > Bacteria > Actinomycetota > Aeromicrobium)
Projected from a reference pathway through KEGG orthologs, so not all of it need apply to this organism.

Reaction sequence 1:
Step 1: L-Aspartate => Iminoaspartate. L-Aspartate + Oxygen <=> Iminoaspartate + Hydrogen peroxide (R00481, EC 1.4.3.16). Catalysed by L-aspartate oxidase: nadB (H9L21_10230).
Step 2: Iminoaspartate => Quinolinate. Quinolinate + 2 H2O + Orthophosphate <=> Iminoaspartate + Glycerone phosphate (R04292, EC 2.5.1.72). Catalysed by quinolinate synthase: nadA (H9L21_10235).
Step 3: Quinolinate => Nicotinate D-ribonucleotide. Nicotinate D-ribonucleotide + Diphosphate + CO2 <=> Quinolinate + 5-Phospho-alpha-D-ribose 1-diphosphate (R03348, EC 2.4.2.19). Catalysed by nicotinate-nucleotide pyrophosphorylase (carboxylating): H9L21_10225.
Step 4: Nicotinate D-ribonucleotide <=> Deamino-NAD+. ATP + Nicotinate D-ribonucleotide <=> Diphosphate + Deamino-NAD+ (R03005, EC 2.7.7.18). Catalysed by nicotinate-nucleotide adenylyltransferase: H9L21_04505.
Step 5: Deamino-NAD+ => NAD+. ATP + Deamino-NAD+ + L-Glutamine + H2O <=> AMP + Diphosphate + NAD+ + L-Glutamate (R00257, EC 6.3.5.1). Catalysed by NAD+ synthase (glutamine-hydrolysing): H9L21_05520.

Further reactions:
Succinate semialdehyde => Succinate. Succinate semialdehyde + NAD+ + H2O <=> Succinate + NADH + H+ (R00713, EC 1.2.1.16). Catalysed by succinate-semialdehyde dehydrogenase / glutarate-semialdehyde dehydrogenase: H9L21_14920, H9L21_03090.
Succinate semialdehyde => Succinate. Succinate semialdehyde + NADP+ + H2O <=> Succinate + NADPH + H+ (R00714, EC 1.2.1.16, 1.2.1.79). Catalysed by succinate-semialdehyde dehydrogenase / glutarate-semialdehyde dehydrogenase: H9L21_14920, H9L21_03090.
Nicotinate D-ribonucleotide <=> Nicotinate. Nicotinate D-ribonucleotide + Diphosphate + ADP + Orthophosphate <=> Nicotinate + 5-Phospho-alpha-D-ribose 1-diphosphate + ATP + H2O + H+ (R01724, EC 6.3.4.21). Catalysed by nicotinate phosphoribosyltransferase: H9L21_11975.
Nicotinate D-ribonucleotide => Nicotinate D-ribonucleoside. Nicotinate D-ribonucleotide + H2O <=> Nicotinate D-ribonucleoside + Orthophosphate (R03346, EC 3.1.3.5). Catalysed by 5'-nucleotidase: H9L21_13800.
Nicotinate D-ribonucleoside <=> Nicotinate. Nicotinate D-ribonucleoside + Orthophosphate <=> Nicotinate + alpha-D-Ribose 1-phosphate + H+ (R02295, EC 2.4.2.1). Catalysed by purine-nucleoside phosphorylase: H9L21_12630.
Deamino-NAD+ => Nicotinate D-ribonucleotide. Deamino-NAD+ + H2O <=> AMP + Nicotinate D-ribonucleotide (R03004, EC 3.6.1.22). Catalysed by NAD+ diphosphatase: nudC (H9L21_11545).
Nicotinamide => Nicotinate. Nicotinamide + H2O <=> Nicotinate + Ammonia (R01268, EC 3.5.1.19). Catalysed by nicotinamidase/pyrazinamidase: H9L21_11980.
NAD+ => Nicotinamide D-ribonucleotide. NAD+ + H2O <=> AMP + Nicotinamide D-ribonucleotide (R00103, EC 3.6.1.22). Catalysed by NAD+ diphosphatase: nudC.
Nicotinamide D-ribonucleotide <=> NAD+. ATP + Nicotinamide D-ribonucleotide <=> Diphosphate + NAD+ (R00137, EC 2.7.7.18). Catalysed by nicotinate-nucleotide adenylyltransferase: H9L21_04505.
NAD+ => NADP+. ATP + NAD+ <=> ADP + NADP+ (R00104, EC 2.7.1.23). Catalysed by NAD+ kinase: H9L21_09790.
NAD+ => Nicotinamide. NAD+ + Histone N6-acetyl-L-lysine + H2O <=> Nicotinamide + Histone-L-lysine + O-Acetyl-ADP-ribose + H+ (R10633, EC 2.3.1.286). Catalysed by NAD-dependent protein deacetylase/lipoamidase: H9L21_14975.
NAD+ => Nicotinamide. NAD+ + Protein N6-acetyl-L-lysine + H2O <=> Nicotinamide + Protein lysine + O-Acetyl-ADP-ribose + H+ (R10634, EC 2.3.1.286). Catalysed by NAD-dependent protein deacetylase/lipoamidase: H9L21_14975.
NAD+ <=> NADP+. NADPH + NAD+ + H+ <=> NADP+ + NADH + H+ (R13176, EC 7.1.1.1). Catalysed by proton-translocating NAD(P)+ transhydrogenase subunit alpha: H9L21_00750; proton-translocating NAD(P)+ transhydrogenase subunit beta: pntB (H9L21_00745).
Nicotinamide D-ribonucleotide => Nicotinate D-ribonucleotide. Nicotinamide D-ribonucleotide + H2O <=> Nicotinate D-ribonucleotide + Ammonia (R02322, EC 3.5.1.42). Catalysed by nicotinamide-nucleotide amidase: H9L21_09265.
Nicotinamide D-ribonucleotide => Nicotinamide-beta-riboside. Nicotinamide D-ribonucleotide + H2O <=> Nicotinamide-beta-riboside + Orthophosphate (R02323, EC 3.1.3.5). Catalysed by 5'-nucleotidase: H9L21_13800.
Nicotinamide-beta-riboside <=> Nicotinamide. Nicotinamide-beta-riboside + Orthophosphate <=> Nicotinamide + alpha-D-Ribose 1-phosphate (R02294, EC 2.4.2.1). Catalysed by purine-nucleoside phosphorylase: H9L21_12630.

Name of this pathway: Nicotinate and nicotinamide metabolism - Aeromicrobium senzhongii
KEGG pathway asez00760
Class: Metabolism > Metabolism of cofactors and vitamins

Modules complete in this genome:
NAD biosynthesis, aspartate => quinolinate => NAD (M00115)
